Gut microbiome atlas model msp_0595: Cysteine and methionine metabolism
Organism: Cryptobacterium sp. CAG:338 (metagenomic species pangenome msp_0595)
26 reactions.
The model file names no subsystems; reactions are grouped by the subsystem or pathway that their identifiers have in BiGG, VMH, KEGG or MetaCyc, so a group may be only a fragment of its pathway.

reaction | equation | compartment | EC | gene rule | PMID
rxn00423: serine O-acetyltransferase | Acetyl-CoA + L-Serine => CoA + O-Acetyl-L-serine | cytosol | 2.3.1.30 | - | -
rxn00649: O3-Acetyl-L-serine acetate-lyase (adding hydrogen sulfide) | H2S + O-Acetyl-L-serine => Acetate + H+ + L-Cysteine | cytosol | 2.5.1.47, 2.5.1.65, 4.2.99.8 | - | -
rxn00566: L-Cysteine L-homocysteine-lyase (deaminating) | H2O + L-Cysteine => NH3 + Pyruvate + H2S | cytosol | 4.1.99.1, 4.4.1.1, 4.4.1.8 | - | -
rxn01735: L-Cystine Lysteine-lyase (deaminating) | H2O + L-Cystine <=> NH3 + Pyruvate + Thiocysteine | cytosol | 4.4.1.1, 4.4.1.8 | - | -
rxn07449: 3-sulfolactate bisulfite-lyase | 3-Sulfolactate <=> Pyruvate + Sulfite | cytosol | 4.4.1.24 | - | -
rxn00952: O-Acetyl-L-homoserine acetate-lyase (adding methanethiol) | H2S + O-Acetyl-L-homoserine => Acetate + H+ + Homocysteine | cytosol | 2.5.1.49, 4.2.99.8, 4.2.99.10 | - | -
rxn00141: S-Adenosyl-L-homocysteine hydrolase | Adenosine + Homocysteine => H2O + S-Adenosyl-homocysteine | cytosol | 3.3.1.1 | - | -
rxn00143: S-Adenosyl-L-homocysteine homocysteinylribohydrolase | H2O + S-Adenosyl-homocysteine <=> Adenine + S-Ribosylhomocysteine | cytosol | 3.2.2.9 | - | -
rxn01021: Methylthioadenosine methylthioribohydrolase | H2O + 5-Methylthioadenosine <=> Adenine + 5-Methylthio-D-ribose | cytosol | 3.2.2.16, 3.2.2.9 | - | -
rxn01022: 5'-Methylthioadenosine:orthophosphate | Phosphate + H+ + 5-Methylthioadenosine <=> Adenine + methylthioribose-1-phosphate | cytosol | 2.4.2.28 | - | -
rxn03057: 5-Methylthio-5-deoxy-D-ribose-1-phosphate ketol-isomerase | methylthioribose-1-phosphate <=> methylthioribulose-1-phosphate | cytosol | 5.3.1.23 | - | -
rxn05104: S-Methyl-5-thio-D-ribulose-1-phosphate hydro-lyase | methylthioribulose-1-phosphate => H2O + 2,3-diketo5-methylthio-1-phosphopentane | cytosol | 4.2.1.109 | - | -
rxn00693: 5-Methyltetrahydrofolate:L-homocysteine S-methyltransferase | 5-Methyltetrahydrofolate + Homocysteine => L-Methionine + Tetrahydrofolate | cytosol | 2.1.1.13, 2.1.1.14 | - | -
rxn00126: ATP:L-methione S-adenosyltransferase | H2O + ATP + L-Methionine <=> Phosphate + PPi + S-Adenosyl-L-methionine | cytosol | 2.5.1.6 | - | -
rxn00645: L-Cysteine:oxygen oxidoreductase | O2 + L-Cysteine => H+ + 3-Sulfinoalanine | cytosol | 1.13.11.20 | - | -
rxn00647: L-Cysteine:2-oxoglutarate aminotransferase | 2-Oxoglutarate + L-Cysteine <=> L-Glutamate + Mercaptopyruvate | cytosol | 2.6.1.3, 2.6.1.1 | - | -
rxn01757: L-Cysteate:2-oxoglutarate aminotransferase | 2-Oxoglutarate + L-Cysteate <=> L-Glutamate + 3-Sulfopyruvate | cytosol | 2.6.1.1 | - | -
rxn01906: 3-Sulfino-L-alanine:2-oxoglutarate aminotransferase | L-Glutamate + 3-Sulfinopyruvate => 2-Oxoglutarate + 3-Sulfinoalanine | cytosol | 2.6.1.1 | - | -
rxn03963: (R)-2-Hydroxyacid:NAD+ oxidoreductase | NADH + H+ + 3-Sulfopyruvate => NAD + (S)-3-Sulfolactate | cytosol | 1.1.1.272 | - | -
rxn02228: 3-Mercaptolactate:NAD+ oxidoreductase | NADH + H+ + Mercaptopyruvate => NAD + 3-Mercaptolactate | cytosol | 1.1.1.27 | - | -
rxn00426: L-Serine hydro-lyase (deaminating) | L-Serine <=> H2O + Dehydroalanine | cytosol | 4.3.1.17 | - | -
rxn01303: Acetyl-CoA:L-homoserine O-acetyltransferase | Acetyl-CoA + L-Homoserine => CoA + O-Acetyl-L-homoserine | cytosol | 2.3.1.31 | - | -
rxn06078: O-Acetyl-L-homoserine acetate-lyase (adding methanethiol) | H2S2O3 + O-Acetyl-L-homoserine + trdrd => Acetate + Sulfite + Homocysteine + trdox | cytosol | 2.5.1.49 | - | -
rxn01304: Succinyl-CoA:L-homoserine O-succinyltransferase | Succinyl-CoA + L-Homoserine => CoA + O-Succinyl-L-homoserine | cytosol | 2.3.1.46 | - | -
rxn01406: S-Adenosylmethioninamine:putrescine 3-aminopropyltransferase | Putrescine + S-Adenosylmethioninamine => H+ + 5-Methylthioadenosine + Spermidine | cytosol | 2.5.1.16 | - | -
rxn02061: S-Adenosylmethioninamine:putrescine 3-aminopropyltransferase | Spermidine + S-Adenosylmethioninamine => H+ + 5-Methylthioadenosine + Spermine | cytosol | 2.5.1.16, 2.5.1.22 | - | -